Carbapenem biosynthesis - Dolichospermum flos-aquae
KEGG pathway dfs00332
Organism: Dolichospermum flos-aquae (Prokaryotes > Bacteria > Cyanobacteriota > Dolichospermum)
Genes are placed on KEGG's reference pathway by orthology. The organism may not use every step.
Class: Metabolism > Biosynthesis of other secondary metabolites

[Reactions]
- L-Glutamate => L-Glutamyl 5-phosphate. ATP + L-Glutamate <=> ADP + L-Glutamyl 5-phosphate (R00239, EC 2.7.2.11). Catalysed by glutamate 5-kinase: proB (HGD76_09215).
- L-Glutamyl 5-phosphate => L-Glutamate 5-semialdehyde. L-Glutamate 5-semialdehyde + Orthophosphate + NADP+ <=> L-Glutamyl 5-phosphate + NADPH + H+ (R03313, EC 1.2.1.41). Catalysed by glutamate-5-semialdehyde dehydrogenase: HGD76_01460, HGD76_06700.
